Organism: Anaerospora hongkongensis. Proteins placed by automatic annotation (unreviewed entries).

Sub-pathway: 2-dehydro-3-deoxy-D-gluconate from pectin
Step 4 of 5: 5-dehydro-4-deoxy-D-glucuronate isomerase (EC 5.3.1.17). Genes: kduI (EV210_104122, A0A4R1Q8V0)
  5-dehydro-4-deoxy-D-glucuronate = 3-deoxy-D-glycero-2,5-hexodiulosonate [RHEA:23896]

Pathway: pectin degradation (glycan metabolism) in Anaerospora hongkongensis.
